# Nitrogen metabolism - Alteromonas algae
KEGG pathway aale00910
Organism: Alteromonas algae (Prokaryotes > Bacteria > other Gammaproteobacteria > Alteromonas)
Derived from the reference map by orthology, which does not show that the pathway is active here.
Only part of this genome's gene assignments is listed here.
Class: Metabolism > Energy metabolism

The biological process of the nitrogen cycle is a complex interplay among different microorganisms catalyzing different reactions, where nitrogen is found in various oxidation states ranging from +5 in nitrate to -3 in ammonia. The core nitrogen cycle involves four reduction pathways and two oxidation pathways. Nitrogen fixation is the process of reducing atmospheric molecular nitrogen to ammonia, a biologically useful reduced form incorporated into amino acids and other vital compounds. The ability of fixing atmospheric nitrogen by the nitrogenase enzyme complex is present in restricted prokaryotes (diazotrophs). The other reduction pathways are assimilatory nitrate reduction and dissimilatory nitrate reduction both for conversion to ammonia, and denitrification. Denitrification is a respiration in which nitrate or nitrite is reduced as a terminal electron acceptor under low oxygen or anoxic conditions, producing gaseous nitrogen compounds (N2, NO and N2O) to the atmosphere. The two oxidation pathways are nitrification and anaerobic ammonium oxidation (anammox). Nitrification is the oxidation of ammonia (NH3) with oxygen into nitrite followed by the oxidation of nitrite into nitrate. The first step is performed by ammonia-oxidizing microorganisms (e.g., Nitrosomonas and Nitrosococcus) and the second step by nitrite-oxidizing microorganisms (e.g., Nitrobacter). Anammox is a biochemical process of oxidizing ammonium (NH4+) into dinitrogen gas (N2) using nitrite as an electron acceptor. It occurs in the anammoxosome, a membrane bound compartment inside the cytoplasm, of anammox bacteria (e.g., Planctomycetes).

Reactions
- Ammonia => L-Glutamine. ATP + L-Glutamate + Ammonia <=> ADP + Orthophosphate + L-Glutamine (R00253, EC 6.3.1.2). Catalysed by glutamine synthetase: glnA (ACOJRU_13915).
- L-Glutamate <=> Ammonia. L-Glutamate + NADP+ + H2O <=> 2-Oxoglutarate + Ammonia + NADPH + H+ (R00248, EC 1.4.1.13, 1.4.1.4). Catalysed by glutamate dehydrogenase (NADP+): gdhA (ACOJRU_09770); glutamate synthase (NADPH) large chain: gltB (ACOJRU_13685).
- L-Glutamine => L-Glutamate. 2 L-Glutamate + NADP+ <=> L-Glutamine + 2-Oxoglutarate + NADPH + H+ (R00114, EC 1.4.1.13). Catalysed by glutamate synthase (NADPH) large chain: gltB.
